HPN: predicted functional interactions
Reactome functional interaction network. Organism: Homo sapiens.

- HPN has a predicted functional interaction (classifier score) with BACE2 (0.89).